CMP-3-deoxy-D-manno-octulosonate biosynthesis in Hymenobacter qilianensis

Class: Nucleotide-sugar biosynthesis. Proteins placed by automatic annotation (unreviewed entries).

Sub-pathway: CMP-3-deoxy-D-manno-octulosonate from 3-deoxy-D-manno-octulosonate and CTP
Step 1 of 1: 3-deoxy-manno-octulosonate cytidylyltransferase (EC 2.7.7.38). Genes: kdsB (H9L05_15265, A0A7H0H0R9)
  3-deoxy-alpha-D-manno-oct-2-ulosonate + CTP = CMP-3-deoxy-beta-D-manno-octulosonate + diphosphate [RHEA:23448]
